Pathway: Integrin signaling - Solea senegalensis (Senegalese sole)
KEGG pathway ssen04518
Organism: Solea senegalensis (Senegalese sole) (Eukaryotes > Animals > Fishes > other Teleostei)
Derived from the reference map by orthology, which does not show that the pathway is active here.

Interactions and regulation (reference wiring, genes placed by orthology):
  Key: -> activation, -| inhibition, => induced expression, =| repressed expression, --- binding, -+- dissociation, ..> indirect effect, -/- lost interaction, ... state change.
  lamc3 group (lamc3, lama1, lama2, lama5, lama4, lamb1a, lamb1b, lamb2l, lamb2, lamc1, lamc2, 122762337 [LAMB4], 122767258 [LAMA3_5], 122767814 [LAMB3], 122758697 [LAMC1]) -> the complex of 122759930 [ITGB1]/122774481 [ITGB1] + itga3b/122785231 [ITGA3]
  vcam1b -> the complex of itga9 + 122759930 [ITGB1]/122774481 [ITGB1]
  fn1a/122772612 [FN1] -> the complex of 122759930 [ITGB1]/122774481 [ITGB1] + itga5/122764749 [ITGA5]
  fn1a/122772612 [FN1] -> 122759930 [ITGB1]/122774481 [ITGB1]
  col1a1b group (col1a1b, col1a1a, col1a2, col2a1b, col2a1a, col4a6, col4a5, col4a3, col4a4, col6a4a, col6a1, col6a3, col9a1a, col9a3, col9a1b, col9a2, 122765118 [COL4A], 122765206 [COL4A], 122769433 [COL4A], 122780103 [COL4A], 122780110 [COL4A], 122765083 [COL6A], 122782414 [COL6A], 122786881 [COL9A]) -> the complex of 122759930 [ITGB1]/122774481 [ITGB1] + itga1
  lamc3 group -> the complex of 122759930 [ITGB1]/122774481 [ITGB1] + itga1
  col1a1b group -> the complex of itga2.2 + 122759930 [ITGB1]/122774481 [ITGB1]
  lamc3 group -> the complex of itga2.2 + 122759930 [ITGB1]/122774481 [ITGB1]
  chad -> the complex of itga2.2 + 122759930 [ITGB1]/122774481 [ITGB1]
  reln -> the complex of 122759930 [ITGB1]/122774481 [ITGB1] + itga3b/122785231 [ITGA3]
  thbs3a group (thbs3a, thbs4b, thbs4a, thbs2a, thbs1b, 122758900 [THBS2S], 122780538 [THBS2S], 122783306 [THBS1]) -> the complex of 122759930 [ITGB1]/122774481 [ITGB1] + itga3b/122785231 [ITGA3]
  lamc3 group -> the complex of 122759930 [ITGB1]/122774481 [ITGB1] + itga6a/122778528 [ITGA6]/122778558 [ITGA6]
  tnca group (tnca, tncb, tnr, tnxba, tnn) -> the complex of itga9 + 122759930 [ITGB1]/122774481 [ITGB1]
  vcam1b -> the complex of 122759930 [ITGB1]/122774481 [ITGB1] + itga4
  122760818 [C3] group (122760818 [C3], 122760819 [C3], 122760825 [C3], 122770798 [C3], 122771053 [C3], 122771054 [C3]) -> the complex of 122759486 [ITGAM] + itgb2
  fgb/fgg/122766304 [FGA] -> the complex of 122759486 [ITGAM] + itgb2
  fn1a/122772612 [FN1] -> the complex of 122774695 [ITGA8] + 122759930 [ITGB1]/122774481 [ITGB1]
  vtna/vtnb -> the complex of 122774695 [ITGA8] + 122759930 [ITGB1]/122774481 [ITGB1]
  tnca group -> the complex of 122774695 [ITGA8] + 122759930 [ITGB1]/122774481 [ITGB1]
  fbn1 -> the complex of 122759930 [ITGB1]/122774481 [ITGB1] + itga5/122764749 [ITGA5]
  thbs3a group -> the complex of 122759930 [ITGB1]/122774481 [ITGB1] + itga5/122764749 [ITGA5]
  vtna/vtnb -> 122759930 [ITGB1]/122774481 [ITGB1]
  vtna/vtnb -> 122759007 [ITGB3]/122785268 [ITGB3]
  fn1a/122772612 [FN1] -> 122759007 [ITGB3]/122785268 [ITGB3]
  vwf -> 122759007 [ITGB3]/122785268 [ITGB3]
  col1a1b group -> the complex of itga10 + 122759930 [ITGB1]/122774481 [ITGB1]
  col1a1b group -> the complex of itga11a/122776120 [ITGA11] + 122759930 [ITGB1]/122774481 [ITGB1]
  lamc3 group -> the complex of 122759930 [ITGB1]/122774481 [ITGB1] + itga7
  lamc3 group -> the complex of itga6a/122778528 [ITGA6]/122778558 [ITGA6] + itgb4
  fn1a/122772612 [FN1] -> itga4
  fn1a/122772612 [FN1] -> the complex of 122759930 [ITGB1]/122774481 [ITGB1] + itga4
  thbs3a group -> the complex of 122759930 [ITGB1]/122774481 [ITGB1] + itga4
  vcam1b -> itga4
  122760818 [C3] group -> itgb2
  fgb/fgg/122766304 [FGA] -> itgb2
  vcam1b -> itgb2
  fgb/fgg/122766304 [FGA] -> itgb2
  the complex of npnta/122766287 [NPNT] + frem1a group (frem1a, frem2b, frem2a, frem1b) + fras1 -> the complex of 122774695 [ITGA8] + 122759930 [ITGB1]/122774481 [ITGB1]
  fn1a/122772612 [FN1] -> 122759007 [ITGB3]/122785268 [ITGB3]
  vwf -> 122759007 [ITGB3]/122785268 [ITGB3]
  thbs3a group -> 122759007 [ITGB3]/122785268 [ITGB3]
  fgb/fgg/122766304 [FGA] -> 122759007 [ITGB3]/122785268 [ITGB3]
  thbs3a group -> 122759007 [ITGB3]/122785268 [ITGB3]
  vtna/vtnb -> itgb5
  fgb/fgg/122766304 [FGA] -> 122759007 [ITGB3]/122785268 [ITGB3]
  tgfb1a -> itgb5
  fn1a/122772612 [FN1] -> itgb2
  vtna/vtnb -> 122759007 [ITGB3]/122785268 [ITGB3]
  fn1a/122772612 [FN1] -> itgb6
  tnca group -> itgb6
  fn1a/122772612 [FN1] -> itgb8
  tgfb1a -> itgb6
  tgfb1a -> itgb8
  chad group (lamc3, chad, col1a1b, col1a1a, col1a2, col2a1b, col2a1a, col4a6, col4a5, col4a3, col4a4, col6a4a, col6a1, col6a3, col9a1a, col9a3, col9a1b, col9a2, thbs3a, thbs4b, thbs4a, thbs2a, frem1a, frem2b, frem2a, frem1b, fbn1, fgb, fgg, fn1a, npnta, lama1, lama2, tnca, tncb, tnr, tnxba, tnn, lama5, lama4, lamb1a, lamb1b, lamb2l, lamb2, lamc1, lamc2, reln, tgfb1a, thbs1b, vcam1b, vtna, vtnb, vwf, fras1, 122765118 [COL4A], 122765206 [COL4A], 122769433 [COL4A], 122780103 [COL4A], 122780110 [COL4A], 122765083 [COL6A], 122782414 [COL6A], 122786881 [COL9A], 122758900 [THBS2S], 122780538 [THBS2S], 122766304 [FGA], 122762337 [LAMB4], 122772612 [FN1], 122766287 [NPNT], 122767258 [LAMA3_5], 122767814 [LAMB3], 122758697 [LAMC1], 122783306 [THBS1], 122760818 [C3], 122760819 [C3], 122760825 [C3], 122770798 [C3], 122771053 [C3], 122771054 [C3], 122775887 [CDH1], 122781913 [CDH1]) -> the complex of itgb2 group (itgb2, itgb4, itgb5, itgb6, itgb8, 122759930 [ITGB1], 122774481 [ITGB1], 122759007 [ITGB3], 122785268 [ITGB3]) + itga11a group (itga11a, itga6a, itga1, itga2.2, itga3b, itga4, itga5, itga7, itga9, zmp:0000001082, itga10, 122776120 [ITGA11], 122778528 [ITGA6], 122778558 [ITGA6], 122785231 [ITGA3], 122764749 [ITGA5], 122759486 [ITGAM], 122774695 [ITGA8])
  the complex of itgb2 group + itga11a group -> flna/flnba; tln1 group (tln1, tln2b, 122772620 [TLN], 122778829 [TLN]); 122759061 [VCL]/122781761 [VCL]; actn4/actn1; fermt2/fermt1/fermt3b; the complex of parvaa group (parvaa, 122767674 [PARV], 122768231 [PARV], 122773049 [PARV], 122774500 [PARV]) + ilk/122773240 [ILK]; ptk2aa/122774131 [PTK2]; src/122768098 [SRC]
  122759061 [VCL]/122781761 [VCL] -> actb2/actb1/122769161 [ACTB_G1]
  tln1 group -> actb2/actb1/122769161 [ACTB_G1]
  flna/flnba -> actb2/actb1/122769161 [ACTB_G1]
  the complex of parvaa group + ilk/122773240 [ILK] -> actb2/actb1/122769161 [ACTB_G1]; arhgef6
  arhgef6 -> rac1b group (rac1b, rac2, rac3b, 122759195 [RAC1], 122785500 [RAC3]); cdc42 group (cdc42, cdc42l, 122762620 [CDC42], 122776876 [CDC42])
  cdc42 group -> actb2/actb1/122769161 [ACTB_G1] (indirect effect)
  rac1b group -> actb2/actb1/122769161 [ACTB_G1] (indirect effect)
  actn4/actn1 -> actb2/actb1/122769161 [ACTB_G1]
  src/122768098 [SRC] -> pik3r1 group (pik3r1, pik3cb, pik3cd, 122764952 [PIK3R1_2_3], 122769560 [PIK3CA_B_D], 122781096 [PIK3CA_B_D])
  pik3r1 group -> akt1 group (akt1, akt2, akt3a, 122779817 [AKT]) (indirect effect)
  akt1 group -> mtor (phosphorylation)
  ptk2aa/122774131 [PTK2] -> pik3r1 group
  ilk/122773240 [ILK] -| gsk3ba (phosphorylation)
  ilk/122773240 [ILK] -> akt1 group (phosphorylation)
  gsk3ba -| ctnnb1/122786353 [CTNNB1] (phosphorylation)
  ctnnb1/122786353 [CTNNB1] -> ccnd1 group (ccnd1, ccndx, ccnd3, 122776506 [CCND1], 122766831 [CCND2], 122775413 [CCND2]) (indirect effect)
  egf group (egf, vegfc, hgfa, hgfb, igf1, pdgfab, pdgfba, pgfb, pdgfd, pdgfc, vegfaa, vegfba, vegfab, 122765454 [VEGFC_D], 122776793 [IGF1], 122770440 [PDGFA]) -> egfra group (egfra, erbb2, kdrl, flt4, igf1ra, kdr, met, pdgfra, pdgfrb, 122769592 [EGFR], 122772252 [IGF1R], 122762812 [PDGFRB])
  egfra group --- nck2a

Genes:
  pik3cb (122762441): phosphatidylinositol-4,5-bisphosphate 3-kinase catalytic subunit alpha/beta/delta [K00922; EC 2.7.1.153]
  122769560: phosphatidylinositol-4,5-bisphosphate 3-kinase catalytic subunit alpha/beta/delta [K00922; EC 2.7.1.153]
  pik3cd (122777616): phosphatidylinositol-4,5-bisphosphate 3-kinase catalytic subunit alpha/beta/delta [K00922; EC 2.7.1.153]
  122781096: phosphatidylinositol-4,5-bisphosphate 3-kinase catalytic subunit alpha/beta/delta [K00922; EC 2.7.1.153]
  ctnnb1 (122775061): catenin beta 1 [K02105]
  122786353: catenin beta 1 [K02105]
  pik3r1 (122758161): phosphatidylinositol 3-kinase regulatory subunit alpha isoform X1 [K02649]
  122764952: phosphatidylinositol 3-kinase regulatory subunit gamma isoform X1 [K02649]
  gsk3ba (122760694): glycogen synthase kinase-3 beta isoform X1 [K03083; EC 2.7.11.26]
  vwf (122776169): von Willebrand factor isoform X1 [K03900]
  122766304: fibrinogen alpha chain-like isoform X1 [K03903]
  fgb (122765863): fibrinogen beta chain [K03904]
  fgg (122771683): fibrinogen gamma chain [K03905]
  122760818: complement C3-like [K03990]
  122760819: complement C3-like isoform X1 [K03990]
  122760825: complement C3-like [K03990]
  122770798: complement C3-like [K03990]
  122771053: complement C3-like [K03990]
  122771054: complement C3-like isoform X1 [K03990]
  egf (122778301): pro-epidermal growth factor [K04357]
  122770440: platelet-derived growth factor subunit A-like [K04359]
  pdgfab (122785574): platelet-derived growth factor alpha polypeptide b [K04359]
  122769592: melanoma receptor tyrosine-protein kinase-like isoform X1 [K04361; EC 2.7.10.1]
  egfra (122770192): epidermal growth factor receptor isoform X1 [K04361; EC 2.7.10.1]
  pdgfra (122780311): platelet-derived growth factor receptor alpha isoform X1 [K04363; EC 2.7.10.1]
  122759195: ras-related C3 botulinum toxin substrate 1-like [K04392]
  rac1b (122785663): ras-related C3 botulinum toxin substrate 1b [K04392]
  122762620: cell division control protein 42 homolog [K04393]
  cdc42 (122767996): cell division control protein 42 homolog isoform X1 [K04393]
  cdc42l (122775048): cell division cycle 42, like [K04393]
  122776876: cell division control protein 42 homolog isoform X1 [K04393]
  flna (122777816): filamin-A isoform X1 [K04437]
  akt1 (122762191): RAC-alpha serine/threonine-protein kinase isoform X1 [K04456; EC 2.7.11.1]
  akt2 (122773275): RAC-beta serine/threonine-protein kinase [K04456; EC 2.7.11.1]
  122779817: RAC-beta serine/threonine-protein kinase-like [K04456; EC 2.7.11.1]
  akt3a (122781615): RAC-gamma serine/threonine-protein kinase isoform X1 [K04456; EC 2.7.11.1]
  ccnd1 (122776245): G1/S-specific cyclin-D1 [K04503]
  122776506: G1/S-specific cyclin-D1 [K04503]
  thbs3a (122758315): thrombospondin-3a [K04659]
  thbs4b (122758531): thrombospondin-4-B [K04659]
  122758900: thrombospondin-2-like [K04659]
  thbs4a (122769248): thrombospondin-4a [K04659]
  122780538: cartilage oligomeric matrix protein [K04659]
  thbs2a (122782214): thrombospondin-2 isoform X1 [K04659]
  erbb2 (122762905): receptor tyrosine-protein kinase erbB-2 [K05083; EC 2.7.10.1]
  122772252: insulin-like growth factor 1 receptor [K05087; EC 2.7.10.1]
  igf1ra (122775584): insulin-like growth factor 1a receptor [K05087; EC 2.7.10.1]
  122762812: platelet-derived growth factor receptor beta-like [K05089; EC 2.7.10.1]
  pdgfrb (122778422): platelet-derived growth factor receptor beta [K05089; EC 2.7.10.1]
  kdrl (122778409): vascular endothelial growth factor receptor kdr-like [K05096; EC 2.7.10.1]
  flt4 (122778344): vascular endothelial growth factor receptor 3 [K05097; EC 2.7.10.1]
  kdr (122781150): vascular endothelial growth factor receptor 2 isoform X1 [K05098; EC 2.7.10.1]
  met (122776525): hepatocyte growth factor receptor [K05099; EC 2.7.10.1]
  vegfaa (122774919): vascular endothelial growth factor A-A isoform X1 [K05448]
  vegfba (122778869): vascular endothelial growth factor A isoform X1 [K05448]
  vegfab (122783992): vascular endothelial growth factor Ab [K05448]
  122765454: vascular endothelial growth factor C-like [K05449]
  vegfc (122770884): vascular endothelial growth factor C [K05449]
  pdgfd (122773477): platelet-derived growth factor D [K05450]
  pdgfc (122778939): platelet-derived growth factor C [K05450]
  igf1 (122766078): insulin-like growth factor I [K05459]
  122776793: insulin-like growth factor I-A [K05459]
  hgfa (122765767): hepatocyte growth factor a [K05460]
  hgfb (122776532): hepatocyte growth factor isoform X1 [K05460]
  122758697: laminin, gamma 1 [K05635]
  lamc1 (122761323): laminin, gamma 1 [K05635]
  lamb1a (122762339): laminin, beta 1 [K05636]
  lamb1b (122766587): laminin, beta 1 [K05636]
  lama1 (122779534): laminin, alpha 1/2 [K05637]
  lama2 (122784516): laminin, alpha 1/2 [K05637]
  122775887: B-cadherin-like [K05689]
  122781913: B-cadherin-like [K05689]
  actb2 (122759849): actin, cytoplasmic 2 [K05692]
  122769161: actin, non-muscle 6.2 [K05692]
  actb1 (122770925): actin, cytoplasmic 1 [K05692]
  actn4 (122773235): alpha-actinin-4 isoform X1 [K05699]
  actn1 (122783491): alpha-actinin-1 isoform X1 [K05699]
  122759061: vinculin [K05700]
  122781761: vinculin-like isoform X1 [K05700]
  122768098: proto-oncogene tyrosine-protein kinase Src-like isoform X1 [K05704; EC 2.7.10.2]
  src (122777164): proto-oncogene tyrosine-protein kinase Src isoform X1 [K05704; EC 2.7.10.2]
  fn1a (122761707): fibronectin 1a [K05717]
  122772612: fibronectin-like [K05717]
  zmp:0000001082 (122770722): integrin alpha-D [K05718]
  122759930: integrin beta-1-like isoform X1 [K05719]
  122774481: integrin beta-1-like [K05719]
  122774131: focal adhesion kinase 1-like isoform X1 [K05725; EC 2.7.10.2]
  ptk2aa (122786190): protein tyrosine kinase 2aa isoform X1 [K05725; EC 2.7.10.2]
  arhgef6 (122778158): Rho guanine nucleotide exchange factor 6 [K05729]
  col1a1b (122759117): collagen, type I, alpha 1b [K06236]
  col1a1a (122784805): collagen, type I, alpha 1a [K06236]
  col1a2 (122786914): collagen alpha-2(I) chain isoform X1 [K06236]
  122765118: collagen alpha-2(IV) chain-like [K06237]
  122765206: collagen alpha-1(IV) chain-like [K06237]
  col4a6 (122765898): collagen alpha-6(IV) chain isoform X1 [K06237]
  col4a5 (122765946): collagen alpha-5(IV) chain isoform X1 [K06237]
  122769433: collagen alpha-2(IV) chain-like [K06237]
  col4a3 (122773641): collagen alpha-5(IV) chain [K06237]
  col4a4 (122773642): collagen alpha-4(IV) chain [K06237]
  122780103: collagen alpha-5(IV) chain-like [K06237]
  122780110: collagen alpha-4(IV) chain-like [K06237]
  122765083: collagen alpha-2(VI) chain-like [K06238]
  col6a4a (122774637): collagen alpha-6(VI) chain isoform X1 [K06238]
  122782414: collagen alpha-2(VI) chain-like isoform X1 [K06238]
  col6a1 (122782431): collagen alpha-1(VI) chain [K06238]
  col6a3 (122783433): LOW QUALITY PROTEIN: collagen alpha-3(VI) chain [K06238]
  122767258: laminin, alpha 3/5 [K06240]
  lama5 (122777464): laminin, alpha 3/5 [K06240]
  lama4 (122783846): laminin, alpha 4 [K06241]
  lamb2l (122777267): laminin, beta 2 [K06243]
  lamb2 (122777269): laminin, beta 2 [K06243]
  122767814: laminin, beta 3 [K06244]
  122762337: laminin, beta 4 [K06245]
  lamc2 (122769165): laminin, gamma 2 [K06246]
  lamc3 (122758457): laminin, gamma 3 [K06247]
  chad (122758939): chondroadherin [K06248]
  reln (122775696): reelin [K06249; EC 3.4.21.-]
  vtna (122773306): vitronectin a isoform X1 [K06251]
  vtnb (122779258): vitronectin b [K06251]
  tnca (122758232): tenascin isoform X1 [K06252]
  tncb (122769271): tenascin isoform X1 [K06252]
  tnr (122770711): tenascin-R isoform X1 [K06252]
  tnxba (122774335): tenascin [K06252]
  tnn (122782153): tenascin-N isoform X1 [K06252]
  tln1 (122758054): talin-1 isoform X1 [K06271]
  122772620: talin-2-like [K06271]
  tln2b (122775641): talin-2 isoform X1 [K06271]
  122778829: talin-2-like [K06271]
  122773240: integrin-linked protein kinase [K06272; EC 2.7.11.1]
  ilk (122780136): integrin-linked protein kinase [K06272; EC 2.7.11.1]
  122767674: gamma-parvin-like isoform X1 [K06275]
  122768231: beta-parvin-like isoform X1 [K06275]
  122773049: gamma-parvin-like isoform X1 [K06275]
  122774500: beta-parvin-like isoform X1 [K06275]
  parvaa (122776374): parvin, alpha a [K06275]
  122759486: integrin alpha-X-like [K06461]
  itgb2 (122765263): integrin beta-2 isoform X1 [K06464]
  itga1 (122758454): integrin alpha-1 [K06480]
  itga2.2 (122769961): integrin alpha-2 [K06481]
  itga3b (122759090): integrin alpha-3b [K06482]
  122785231: integrin alpha-3-like [K06482]
  itga4 (122786617): integrin alpha-4 isoform X1 [K06483]
  122764749: integrin alpha-5-like [K06484]
  itga5 (122777199): integrin alpha-5 [K06484]
  itga6a (122765181): integrin alpha-6 isoform X1 [K06485]
  122778528: integrin alpha-6-like isoform X1 [K06485]
  122778558: integrin alpha-6-like [K06485]
  122759007: integrin beta-3-like [K06493]
  122785268: integrin beta-3-like [K06493]
  itgb4 (122759695): integrin beta-4 isoform X1 [K06525]
  vcam1b (122780391): vascular cell adhesion protein 1b isoform X1 [K06527]
  itga7 (122768244): integrin alpha-7 isoform X1 [K06583]
  122774695: integrin alpha 8 [K06584]
  itga9 (122782060): integrin alpha 9 [K06585]
  itga10 (122774377): integrin alpha 10 [K06586]
  itga11a (122771934): integrin alpha 11 [K06587]
  122776120: integrin alpha 11 [K06587]
  itgb5 (122765018): integrin beta 5 [K06588]
  itgb6 (122772866): integrin beta-6 isoform X1 [K06589]
  itgb8 (122786481): integrin beta-8 [K06591]
  122766287: nephronectin [K06824]
  npnta (122771157): nephronectin [K06824]
  fbn1 (122771917): fibrillin-1 [K06825]
  mtor (122776781): serine/threonine-protein kinase mTOR isoform X1 [K07203; EC 2.7.11.1]
  rac2 (122771109): Ras-related C3 botulinum toxin substrate 2 [K07860]
  rac3b (122758964): Ras-related C3 botulinum toxin substrate 3 [K07861]
  122785500: Ras-related C3 botulinum toxin substrate 3 [K07861]
  col9a1a (122771289): collagen type IX alpha [K08131]
  col9a3 (122777651): collagen type IX alpha [K08131]
  col9a1b (122781687): collagen type IX alpha [K08131]
  col9a2 (122786807): collagen type IX alpha [K08131]
  122786881: collagen type IX alpha [K08131]
  122766831: G1/S-specific cyclin-D2-like [K10151]
  122775413: G1/S-specific cyclin-D2-like [K10151]
  ccndx (122785616): cyclin Dx [K10151]
  ccnd3 (122767976): G1/S-specific cyclin-D3 [K10152]
  tgfb1a (122773574): transforming growth factor, beta 1a [K13375]
  122783306: thrombospondin-1-like [K16857]
  thbs1b (122784081): thrombospondin-1 [K16857]
  pgfb (122783343): placenta growth factor isoform X1 [K16859]
  fermt1 (122784559): kindlin 1 [K17082]
  fermt2 (122782918): kindlin 2 [K17083]
  fermt3b (122778229): fermitin family homolog 3b [K17084]
  pdgfba (122771409): bromodomain-containing protein 4 isoform X1 [K17386]
  col2a1b (122767992): collagen, type II, alpha 1b [K19719]
  col2a1a (122777439): collagen, type II, alpha 1a isoform X1 [K19719]
  nck2a (122758925): NCK adaptor protein 2 [K19862]
  fras1 (122769401): extracelluar matrix protein FRAS1 [K23379]
  frem1a (122767116): FRAS1-related extracelluar matrix protein 1/2 [K23380]
  frem2b (122773378): FRAS1-related extracelluar matrix protein 1/2 [K23380]
  frem2a (122779911): FRAS1-related extracelluar matrix protein 1/2 [K23380]
  frem1b (122781045): FRAS1-related extracelluar matrix protein 1/2 [K23380]
  flnba (122768013): filamin-B isoform X1 [K27392]
